Tetrahydrofolate biosynthesis in Salibacterium halotolerans

Class: Cofactor biosynthesis. Proteins placed by automatic annotation (unreviewed entries).

Sub-pathway: 2-amino-4-hydroxy-6-hydroxymethyl-7,8-dihydropteridine diphosphate from 7,8-dihydroneopterin triphosphate
Step 3 of 4: dihydroneopterin aldolase (EC 4.1.2.25). Genes: SAMN05518683_1217 (A0A1I5WJX8)
  7,8-dihydroneopterin = 6-hydroxymethyl-7,8-dihydropterin + glycolaldehyde [RHEA:10540]
Step 4 of 4: 2-amino-4-hydroxy-6-hydroxymethyldihydropteridine diphosphokinase (EC 2.7.6.3). Genes: SAMN05518683_1216 (A0A1I5WJE3)
  6-hydroxymethyl-7,8-dihydropterin + ATP = (7,8-dihydropterin-6-yl)methyl diphosphate + AMP + H(+) [RHEA:11412]

Sub-pathway: 7,8-dihydrofolate from 2-amino-4-hydroxy-6-hydroxymethyl-7,8-dihydropteridine diphosphate and 4-aminobenzoate
Step 1 of 2: dihydropteroate synthase (EC 2.5.1.15). Genes: SAMN05518683_1218 (A0A1I5WJN7)
  (7,8-dihydropterin-6-yl)methyl diphosphate + 4-aminobenzoate = 7,8-dihydropteroate + diphosphate [RHEA:19949]

Sub-pathway: 5,6,7,8-tetrahydrofolate from 7,8-dihydrofolate
Step 1 of 1: dihydrofolate reductase (EC 1.5.1.3). Genes: SAMN05518683_10665 (A0A1I5QXC4)
  (6S)-5,6,7,8-tetrahydrofolate + NADP(+) = 7,8-dihydrofolate + NADPH + H(+) [RHEA:15009]
